Methionine biosynthesis in Casimicrobium huifangae SJ-1

Genome GCF_009746125.1 (Betaproteobacteria); 8 of 10 orthologous groups present.

- ThrA, Homoserine dehydrogenase (COG0460; EC 1.1.1.3): FKL89_RS06480 (WP_156861983.1, 440 aa)
  (1) L-homoserine + NAD(+) = L-aspartate 4-semialdehyde + NADH + H(+). (2) L-homoserine + NADP(+) = L-aspartate 4-semialdehyde + NADPH + H(+)
- MetC, Cystathionine gamma-synthase (COG0626; EC 2.5.1.48): FKL89_RS03330 (WP_156861307.1, 387 aa), FKL89_RS19320 (WP_156864339.1, 394 aa)
  O-succinyl-L-homoserine + L-cysteine = L,L-cystathionine + succinate + H(+)
- MET2, Homoserine O-acetyltransferase (COG2021; EC 2.3.1.31): FKL89_RS03770 (WP_156861466.1, 382 aa), FKL89_RS12255 (WP_156864682.1, 368 aa), FKL89_RS14545 (WP_156863490.1, 408 aa)
  L-homoserine + acetyl-CoA = O-acetyl-L-homoserine + CoA
- MET17, O-acetylhomoserine sulfhydrylase (COG2873; EC 2.5.1.49): FKL89_RS16800 (WP_156863886.1, 430 aa)
  O-acetyl-L-homoserine + methanethiol = L-methionine + acetate + H(+)
- MetE, Methionine synthase II (cobalamin-independent) (COG0620; EC 2.1.1.14): FKL89_RS09160 (WP_156862464.1, 344 aa)
  5-methyltetrahydropteroyltri-L-glutamate + L-homocysteine = tetrahydropteroyltri-L-glutamate + L-methionine
- MetH1, Methionine synthase I (cobalamin-dependent), methyltransferase domain (COG0646; EC 2.1.1.13): FKL89_RS03070 (WP_156861253.1, 338 aa)
  (6S)-5-methyl-5,6,7,8-tetrahydrofolate + L-homocysteine = (6S)-5,6,7,8-tetrahydrofolate + L-methionine
- MetH2, Methionine synthase I, cobalamin-binding domain (COG1410; EC 2.1.1.13): FKL89_RS18440 (WP_156864185.1, 891 aa)
  (6S)-5-methyl-5,6,7,8-tetrahydrofolate + L-homocysteine = (6S)-5,6,7,8-tetrahydrofolate + L-methionine
- MetK, S-adenosylmethionine synthetase (COG0192; EC 2.5.1.6): FKL89_RS02780 (WP_156861198.1, 393 aa)
  L-methionine + ATP + H2O = S-adenosyl-L-methionine + phosphate + diphosphate
Not found in this genome: MetA (COG1897), MetK2 (COG1812)
